Lipid metabolism > fatty acid biosynthesis > acetyl-CoA carboxylation
Secale cereale, MapMan bin assignment (PLAZA 5.0)

Identifier: 5.1.3
Parent bin: Lipid metabolism > fatty acid biosynthesis
Child terms with annotated genes: Lipid metabolism > fatty acid biosynthesis > acetyl-CoA carboxylation > monomeric acetyl-CoA carboxylase (5)

Lipid metabolism > fatty acid biosynthesis > acetyl-CoA carboxylation > monomeric acetyl-CoA carboxylase (5):
- GWHGASIY037287
- GWHGASIY005856
- GWHGASIY037499
- GWHGASIY034504
- GWHGASIY005128
